EMBL GEMs Parageobacillus caldoxylosilyticus NBRC 107762: Energy Metabolism
Organism: Parageobacillus caldoxylosilyticus NBRC 107762
3 reactions and 1 gene.
The model file names no subsystems; reactions are grouped by the subsystem or pathway that their identifiers have in BiGG, VMH, KEGG or MetaCyc, so a group may be only a fragment of its pathway.

- 2 Fe3+ [extracellular space] + Ubiquinol [cytosol] => 2 Fe2+ [extracellular space] + 2 H+ [extracellular space] + Ubiquinone [cytosol]. Quinon:iron(III) oxidoreductase, no gene assigned.
- 2 H2 + NADP+ + Ferredoxin (oxidized form 4:2) <=> 3 H+ + NADPH + Ferredoxin (reduced form 4:2) in the cytosol. Ferredoxin NADPH linked hydrogenase, no gene assigned.
- 3 H+ [cytosol] + NADH [cytosol] + Ubiquinone [cytosol] => NAD+ [cytosol] + 2 H+ [extracellular space] + Ubiquinol [cytosol]. NADH dehydrogenase, encoded by WP_042407891.1.